Aminobenzoate degradation - Bordetella avium
KEGG pathway bav00627
Organism: Bordetella avium (Prokaryotes > Bacteria > Betaproteobacteria > Bordetella)
Derived from the reference map by orthology, which does not show that the pathway is active here.
Class: Metabolism > Xenobiotics biodegradation and metabolism

Reactions
Anthranilate => Catechol. Anthranilate + Oxygen + NADH + H+ <=> Catechol + Ammonia + CO2 + NAD+ (R00823, EC 1.14.12.1). Catalysed by anthranilate 1,2-dioxygenase large subunit: BAV0658, BAV1583; anthranilate 1,2-dioxygenase small subunit: BAV0657, BAV1584; anthranilate 1,2-dioxygenase ferredoxin component: BAV0659.
Anthranilate => Catechol. Anthranilate + Oxygen + NADPH + H+ <=> Catechol + Ammonia + CO2 + NADP+ (R00825, EC 1.14.12.1). Catalysed by anthranilate 1,2-dioxygenase large subunit: BAV0658, BAV1583; anthranilate 1,2-dioxygenase small subunit: BAV0657, BAV1584; anthranilate 1,2-dioxygenase ferredoxin component: BAV0659.
2,3-Dihydroxybenzoate => Catechol. 2,3-Dihydroxybenzoate <=> Catechol + CO2 (R00821, EC 4.1.1.46). Catalysed by 2,3-dihydroxybenzoate decarboxylase: BAV2745.
Anthranilate => Anthraniloyl-CoA. ATP + Anthranilate + CoA <=> AMP + Diphosphate + Anthraniloyl-CoA (R00982, EC 6.2.1.32). Catalysed by 2-aminobenzoate-CoA ligase: BAV3020.
Anthraniloyl-CoA => 2-Amino-5-oxocyclohex-1-enecarbonyl-CoA. Anthraniloyl-CoA + Oxygen + 2 NADH + 2 H+ <=> 2-Amino-5-oxocyclohex-1-enecarbonyl-CoA + H2O + 2 NAD+ (R03998, EC 1.14.13.40). Catalysed by anthraniloyl-CoA monooxygenase: BAV3024.
Anthraniloyl-CoA => 2-Amino-5-oxocyclohex-1-enecarbonyl-CoA. Anthraniloyl-CoA + Oxygen + 2 NADPH + 2 H+ <=> 2-Amino-5-oxocyclohex-1-enecarbonyl-CoA + H2O + 2 NADP+ (R03999, EC 1.14.13.40). Catalysed by anthraniloyl-CoA monooxygenase: BAV3024.
Benzoyl phosphate => Benzoate. Benzoyl phosphate + H2O <=> Benzoate + Orthophosphate (R01421, EC 3.6.1.7). Catalysed by acylphosphatase: BAV3402.
2-Aminophenol => 2-Aminomuconate semialdehyde. 2-Aminophenol + Oxygen <=> 2-Aminomuconate semialdehyde (R05405, EC 1.13.11.74). Catalysed by 2-aminophenol/2-amino-5-chlorophenol 1,6-dioxygenase subunit alpha: amnA (BAV0551); 2-aminophenol/2-amino-5-chlorophenol 1,6-dioxygenase subunit beta: amnB (BAV0550).
Phenol => 4-Hydroxybenzoate. 4-Hydroxybenzoate <=> Phenol + CO2 (R01238, EC 4.1.1.61). Catalysed by flavin prenyltransferase: ubiX (BAV0300).
Crotonoyl-CoA => (S)-3-Hydroxybutanoyl-CoA. (S)-3-Hydroxybutanoyl-CoA <=> Crotonoyl-CoA + H2O (R03026, EC 4.2.1.17). Catalysed by enoyl-CoA hydratase: BAV3222.
Benzamide => Benzoate. Benzamide + H2O <=> Benzoate + Ammonia (R05590, EC 3.5.1.4). Catalysed by amidase: BAV0996, BAV2498.

Compounds on the reference map, across all species
Catechol; Anthranilate; Phenol; 4-Hydroxybenzoate; Benzoate; 2,3-Dihydroxybenzoate; 3,4-Dihydroxybenzoate; Benzaldehyde; Aniline; Feruloyl-CoA; p-Benzoquinone; Benzoyl-CoA; Hydroquinone; 4-Aminobenzoate; 3-Hydroxyanthranilate; 4-Hydroxybenzaldehyde; 4-Hydroxy-3-methoxy-benzaldehyde; 4-Nitrophenol; Crotonoyl-CoA; 1,2,3-Trihydroxybenzene; (S)-3-Hydroxybutanoyl-CoA; Gallate; Ferulate; o-Methoxyphenol; (R)-Mandelate; (S)-Mandelate; 2-Aminophenol; alpha-Oxo-benzeneacetic acid; Phloroglucinol; 2-Maleylacetate; 4-Nitrocatechol; Anthraniloyl-CoA; 4-Hydroxyaniline; Hydroxylaminobenzene; Phenolic phosphate; Benzene-1,2,4-triol; 4-Hydroxybenzoyl-CoA; (S)-4-Hydroxymandelate; 4-Nitrophenyl phosphate; 4-Hydroxyphenylglyoxylate; 2-Pyrone-4,6-dicarboxylate; 2-Aminomuconate semialdehyde; (1E)-4-Oxobut-1-ene-1,2,4-tricarboxylate; 4-Carboxy-2-hydroxymuconate semialdehyde; 2-Amino-5-oxocyclohex-1-enecarbonyl-CoA; 3-O-Methylgallate; Benzoyl phosphate; Vanillyl alcohol; 4-Aminobenzenesulfonate; Terephthalate; Parathion; Aminoparathion; Paraoxon; Diethylthiophosphoric acid; Diethylphosphoric acid; Vanillate; 4-Carboxy-4'-sulfoazobenzene; 4-Sulfocatechol; 3-Sulfomuconate; 4-Sulfolactone; Dihydrophloroglucinol; Nitrobenzene; Nitrosobenzene; 2-Hydroxy-1,4-benzoquinone; (R)-Mandelamide; 4-Hydroxy-3-methoxyphenyl-beta-hydroxypropanoyl-CoA; 1,4-Cyclohexanedione; Benzonitrile; Benzamide; Syringic acid; 3-Nitrophenol; 3-Hydroxyaminophenol; Aminohydroquinone; Phenylboronic acid; o-Nitrobenzoate; o-Hydroxylaminobenzoate; Cyclopropanecarboxylate; Cyclopropanecarboxyl-CoA; 3-Hydroxy-5-oxohexanoate; 3-Hydroxy-5-oxohexanoyl-CoA; Thiobenzamide; Thiobenzamide S-oxide; Thiobenzamide S,S-dioxide; 5-Carboxyvanillic acid; 4-Carboxy-2-hydroxy-6-methoxy-6-oxohexa-2,4-dienoate; 5,5'-Dehydrodivanillate; 2,2',3-Trihydroxy-3'-methoxy-5,5'-dicarboxybiphenyl; 4-[2-(5-Carboxy-2-hydroxy-3-methoxyphenyl)-2-oxoethylidene]-2-hydroxy-2-pentenedioate; 4-Aminocatechol; 4-Nitrobenzoate; 4-Hydroxylaminobenzoate

Related pathways
Benzoate degradation; Tryptophan metabolism
